A KEGG organism pathway
Organism: Paenibacillus polymyxa CR1 (Prokaryotes > Bacteria > Bacilli > Paenibacillus)
Projected from a reference pathway through KEGG orthologs, so not all of it need apply to this organism.

## Reactions
* D-Glucose 1-phosphate => dTDP-glucose. dTTP + D-Glucose 1-phosphate <=> Diphosphate + dTDP-glucose (R02328, EC 2.7.7.24). Catalysed by glucose-1-phosphate thymidylyltransferase: X809_36305, X809_39155.
* dTDP-glucose => dTDP-4-oxo-6-deoxy-D-glucose. dTDP-glucose <=> dTDP-4-oxo-6-deoxy-D-glucose + H2O (R06513, EC 4.2.1.46). Catalysed by dTDP-glucose 4,6-dehydratase: X809_39145.

## Compounds on the reference map, across all species
D-Glucose 1-phosphate; dTDP-glucose; dTDP-4-amino-4,6-dideoxy-D-glucose; Acarbose; dTDP-4-oxo-6-deoxy-D-glucose; Validamycin A; 2-epi-5-epi-Valiolone; 2-epi-5-epi-Valiolone 7-phosphate; 5-epi-Valiolone 7-phosphate; 5-epi-Valiolone; 2-Keto-5-epi-valiolone; Valienone; Valienone 7-phosphate; Salbostatin; Cetoniacytone A; Validoxylamine A; alpha-D-Sedoheptulopyranose 7-phosphate; Acarbose 7IV-phosphate; 5-epi-Valiolol 7-phosphate; 1-epi-Valienol 7-phosphate; 1,7-Diphospho-1-epi-valienol; NDP-1-epi-valienol 7-phosphate; dTDP-acarviose-7-phosphate; 1-epi-Valienol 1-phosphate; NDP-1-epi-valienol; Salbostatin 6'-phosphate; Validamine 7-phosphate; Validone 7-phosphate; Validoxylamine A 7'-phosphate; 2-Amino-5-epi-valiolone; 2-Aminovalienone; Cetoniacytone B; Validamycin B; Valienol 1-phosphate; GDP-valienol; Valienol 7-phosphate

Name of this pathway: Acarbose and validamycin biosynthesis - Paenibacillus polymyxa CR1
KEGG pathway ppol00525
Class: Metabolism > Biosynthesis of other secondary metabolites

## Related pathways
* Pentose phosphate pathway; Amino sugar and nucleotide sugar metabolism
